Protoheme biosynthesis in Xanthomonas campestris pv. campestris str. B100

Class: Porphyrin-containing compound metabolism. Proteins placed by automatic annotation (unreviewed entries).

Sub-pathway: protoheme from protoporphyrin-IX
Step 1 of 1: protoporphyrin ferrochelatase (EC 4.98.1.1); coproporphyrin ferrochelatase (EC 4.99.1.9). Genes: hemH (XCCB100_4299, B0RYY3)
  heme b + 2 H(+) = protoporphyrin IX + Fe(2+) [RHEA:22584]
  Fe-coproporphyrin III + 2 H(+) = coproporphyrin III + Fe(2+) [RHEA:49572]

Not placed at a step:
Other members. Genes: XCCB100_0217 (B0RLW1)
